Gut microbiome atlas model msp_0746, a genome-scale metabolic model of unclassified Prevotella (metagenomic species pangenome msp_0746): subsystems with one or two reactions
The model file names no subsystems; reactions are grouped by the subsystem or pathway that their identifiers have in BiGG, VMH, KEGG or MetaCyc, so a group may be only a fragment of its pathway.

(aminomethyl)phosphonate degradation
- H2O + PPi → 2 Phosphate + 2 H+ in the cytosol. Pyrophosphate phosphohydrolase (EC 3.6.1.1), no gene assigned.

pyruvate fermentation to acetate and lactate I
- NAD + CoA + Pyruvate → NADH + CO2 + Acetyl-CoA in the cytosol. pyruvate:NAD+ 2-oxidoreductase (CoA-acetylating) (EC 1.2.4.1, 1.8.1.4, 2.3.1.12, 1.2.1.51), no gene assigned.

superoxide radicals degradation
- 2 O2- → O2 + H2O2 in the cytosol. Superoxide:superoxide oxidoreductase (EC 1.15.1.1), no gene assigned.

glucose and glucose-1-phosphate degradation
- H2O + Glucose-1-phosphate → Phosphate + D-Glucose + H+ in the cytosol. D-Glucose-1-phosphate phosphohydrolase (EC 3.1.3.10), no gene assigned.

Carbon fixation pathways in prokaryotes
- Acetyl-CoA + Oxaloacetate → (3S)-Citryl-CoA in the cytosol. (3S)-Citryl-CoA oxaloacetate-lyase (EC 4.1.3.34), no gene assigned.

D-Alanine metabolism
- L-Alanine ⇌ D-Alanine in the cytosol. L-Alanine racemase (EC 5.1.1.1), no gene assigned.
- ATP + 2 D-Alanine → ADP + Phosphate + H+ + Ala-Ala in the cytosol. D-AlanineD-Alanine ligase (ADP-forming) (EC 6.3.2.4), no gene assigned.

Synthesis and degradation of ketone bodies
- HMG-CoA ⇌ Acetyl-CoA + Acetoacetate in the cytosol. (S)-3-Hydroxy-3-methylglutaryl-CoA acetoacetate-lyase (EC 4.1.3.4), no gene assigned.
- Succinyl-CoA + Acetoacetate ⇌ Succinate + Acetoacetyl-CoA in the cytosol. Succinyl-CoA:3-oxo-acid CoA-transferase (EC 2.8.3.5), no gene assigned.

superpathway of chorismate metabolism
- H2O + GTP → Formate + H+ + 7,8-Dihydroneopterin 3'-triphosphate in the cytosol. GTP 7,8-8,9-dihydrolase (EC 3.5.4.16), no gene assigned.

S-methyl-5-thio-alpha-D-ribose 1-phosphate degradation II
- MTTL + O-Acetyl-L-homoserine → Acetate + L-Methionine + H+ in the cytosol. O-Acetyl-L-homoserine acetate-lyase (adding methanethiol) (EC 2.5.1.49, 4.2.99.10), no gene assigned.

guaiacol biosynthesis
- S-Adenosyl-L-methionine + Catechol → S-Adenosyl-homocysteine + H+ + Guaiacol in the cytosol. S-Adenosyl-L-methionine:catechol O-methyltransferase (EC 2.1.1.6), no gene assigned.

sorbitol biosynthesis II
- D-Glucose + D-Fructose → Gluconolactone + Sorbitol in the cytosol. D-Glucose:D-fructose oxidoreductase (EC 1.1.99.28), no gene assigned.

beta-alanine biosynthesis II
- ATP + CoA + H+ + Propionate → PPi + AMP + Propionyl-CoA in the cytosol. Propanoate:CoA ligase (AMP-forming) (EC 6.2.1.17, 6.2.1.1), no gene assigned.

glycerol degradation V
- Phosphoenolpyruvate + Glycerone → Pyruvate + Glycerone-phosphate in the cytosol. Phosphoenolpyruvate:glycerone phosphotransferase (EC 2.7.1.121), no gene assigned.

choline-O-sulfate degradation
- H2O + Choline sulfate → Sulfate + H+ + Choline in the cytosol. Choline sulfate sulfohydrolase (EC 3.1.6.6), no gene assigned.

Carbon fixation in photosynthetic organisms
- D-fructose-6-phosphate + Glyceraldehyde3-phosphate ⇌ D-Xylulose5-phosphate + D-Erythrose4-phosphate in the cytosol. D-Fructose 6-phosphate:D-glyceraldehyde-3-phosphate glycolaldehyde (EC 2.2.1.1), no gene assigned.
- Sedoheptulose 1,7-bisphosphate ⇌ Glycerone-phosphate + D-Erythrose4-phosphate in the cytosol. Sedoheptulose 1,7-bisphosphate D-glyceraldehyde-3-phosphate-lyase (EC 4.1.2.13), no gene assigned.

superpathway of (Kdo)2-lipid A biosynthesis
- D-Arabinose5-phosphate ⇌ D-Ribulose5-phosphate in the cytosol. D-Arabinose-5-phosphate ketol-isomerase (EC 5.3.1.13), no gene assigned.

succinoglycan biosynthesis
- UDP-galactose + Undecaprenylphosphate ⇌ UMP + alpha-D-Galactosyl-diphosphoundecaprenol in the cytosol. UDP galactose:undecaprenyl-phosphate galactose phosphotransferase (EC 2.7.8.6), no gene assigned.

D-arabinose degradation II
- D-Arabinose ⇌ D-Ribulose in the cytosol. D-Arabinose ketol-isomerase (EC 5.3.1.3), no gene assigned.

L-idonate degradation
- NADH + H+ + 5-Dehydrogluconate → NAD + GLCN in the cytosol. D-Gluconate:NAD+ 5-oxidoreductase (EC 1.1.1.69), no gene assigned.
- NADPH + H+ + 5-Dehydrogluconate → NADP + GLCN in the cytosol. D-Gluconate:NADP+ 5-oxidoreductase (EC 1.1.1.69), no gene assigned.

sedoheptulose bisphosphate bypass
- ATP + Sedoheptulose7-phosphate → ADP + Sedoheptulose 1,7-bisphosphate in the cytosol. ATP:Sedoheptulose 7-phosphate 1-phosphotransferase (EC 2.7.1.11), no gene assigned.

Retinol metabolism
- NADH + H+ + Retinal → NAD + Retinol in the cytosol. Retinol:NAD+ oxidoreductase (EC 1.1.1.105, 1.1.1.1), no gene assigned.
- NADPH + H+ + Retinal → NADP + Retinol in the cytosol. retinol: NADP+ oxidoreductase (EC 1.1.1.-, 1.1.1.300), no gene assigned.

L-lysine biosynthesis I
- Pyruvate + L-Aspartate4-semialdehyde → 2 H2O + H+ + Dihydrodipicolinate in the cytosol. L-Aspartate-4-semialdehyde hydro-lyase (adding pyruvate and (EC 4.2.1.52), no gene assigned.

C5-Branched dibasic acid metabolism
- ATP + CoA + Itaconate ⇌ ADP + Phosphate + Itaconyl-CoA in the cytosol. Itaconate:CoA ligase (ADP-forming) (EC 6.2.1.5), no gene assigned.
- L-threo-3-Methylaspartate ⇌ NH3 + Mesaconate in the cytosol. L-threo-3-Methylaspartate ammonia-lyase (EC 4.3.1.2), no gene assigned.

Cyanoamino acid metabolism
- H2O + (R)-Amygdalin → D-Glucose + (R)-Prunasin in the cytosol. amygdalin beta-glucosidase (EC 3.2.1.117), no gene assigned.
- H2O + (R)-Prunasin → D-Glucose + Mandelonitrile in the cytosol. (R)-Prunasin beta-D-glucohydrolase (EC 3.2.1.118), no gene assigned.

Ascorbate and aldarate metabolism
- 2 H2O + NAD + Glucurone → NADH + 3 H+ + D-Glucarate in the cytosol. D-Glucuronolactone:NAD+ oxidoreductase (EC 1.2.1.3), no gene assigned.
- H2O + L-Galactose 1-phosphate → Phosphate + H+ + L-Galactose in the cytosol. rxn07489 (EC 3.1.3.-), no gene assigned.

Penicillin and cephalosporin biosynthesis
- H2O + Cephalosporin C → Acetate + H+ + Deacetylcephalosporin C in the cytosol. Cephalosporin-C acetylhdrolase (EC 3.1.1.41), no gene assigned.
- H2O + Penam → H+ + Penicilloic acid in the cytosol. Penicillin hydrolase (EC 3.5.2.6), no gene assigned.

methylglyoxal degradation VI
- NADH + H+ + D-Lactaldehyde → NAD + (R)-1,2-Propanediol in the cytosol. (R)-Propane-1,2-diol:NAD+ oxidoreductase (EC 1.1.1.77), no gene assigned.

Lysine degradation
- H2O + NAD + 4-Trimethylammoniobutanal → NADH + 2 H+ + gamma-butyrobetaine in the cytosol. 4-Trimethylammoniobutanal:NAD+ 1-oxidoreductase (EC 1.2.1.3, 1.2.1.47), no gene assigned.
- Glycine + 4-Trimethylammoniobutanal ⇌ 3-Hydroxy-N6,N6,N6-trimethyl-L-lysine in the cytosol. 5,10-Methylenetetrahydrofolate:glycine hydroxymethyltransferase (EC 2.1.2.1, 4.1.2.-), no gene assigned.

superpathway of seleno-compound metabolism
- O-Acetyl-L-serine + Selenide ⇌ Acetate + H+ + Selenocysteine in the cytosol. O3-Acetyl-L-serine acetate-lyase (adding hydrogen sulfide) (EC 2.5.1.47), no gene assigned.

catechol degradation to beta-ketoadipate
- Muconolactone ⇌ H+ + cis,cis-Muconate in the cytosol. 2,5-Dihydro-5-oxofuran-2-acetate lyase (decyclizing) (EC 5.5.1.1), no gene assigned.

D-Arginine and D-ornithine metabolism
- H2O + NADP + 2,4-Diaminopentanoate ⇌ NADPH + NH3 + H+ + 2-Amino-4-oxopentanoate in the cytosol. D-threo-2,4-diaminopentanoate:NADP+ oxidoreductase(phosphorylating) (EC 1.2.1.12, 1.4.1.12), no gene assigned.

lactose degradation II
- H2O + 3-Ketolactose → beta-D-Glucose + 3-Keto-beta-D-galactose in the cytosol. 3-Ketolactose galactohydrolase (EC 3.2.1.23), no gene assigned.

Phenylpropanoid biosynthesis
- H2O + beta-D-Glucosyl-2-coumarinate → D-Glucose + 2-Coumarinate in the cytosol. beta-D-Glucosyl-2-coumarinate glucohydrolase (EC 3.2.1.21), no gene assigned.
- S-Adenosyl-L-methionine + 5-Hydroxyferuloyl-CoA ⇌ S-Adenosyl-homocysteine + H+ + Sinapoyl-CoA in the cytosol. S-adenosyl-L-methionine:caffeoyl-CoA 3-O-methyltransferase (EC 2.1.1.104), no gene assigned.

Polycyclic aromatic hydrocarbon degradation
- NAD + Phthalate-4,5-cis-dihydrodiol → NADH + H+ + 4,5-Dihydroxyphthalate in the cytosol. cis-4,5-dihydroxycyclohexa-1(6),2-diene-1,2-dicarboxylate:NAD+ (EC 1.3.1.64), no gene assigned.

Toluene degradation
- 4-Methylmuconolactone ⇌ H+ + 3-Methyl-cis,cis-muconate in the cytosol. 4-Methylmuconolactone lyase (decyclizing) (EC 5.5.1.1), no gene assigned.

Styrene degradation
- H2O + 2-Hydroxy-6-oxoocta-2,4,7-trienoate → H+ + Acrylate + Oxopent-4-enoate in the cytosol. 2-Hydroxy-6-oxoocta-2,4,7-trienoate formylhydrolase (EC 3.7.1.9), no gene assigned.
- H2O + Acrylamide → NH3 + Acrylate in the cytosol. AMID5 (EC 3.5.1.4), no gene assigned.

poly(ribitol phosphate) wall teichoic acid biosynthesis I (B. subtilis)
- UDP-N-acetyl-D-mannosamine + Undecaprenyl diphospho N-acetyl-glucosamine ⇌ UDP + N-Acetyl-beta-D-mannosaminyl-1,4-N-acetyl-D- glucosaminyldiphosphoundecaprenol in the cytosol. UDP-N-acetyl-D-mannosamine:N-acetyl-beta-D- (EC 2.4.1.187), no gene assigned.

acetyl-CoA fermentation to butanoate II
- NADPH + H+ + Acetoacetyl-CoA → NADP + 3-Hydroxybutanoyl-CoA in the cytosol. (S)-3-Hydroxybutanoyl-CoA:NADP+ oxidoreductase (EC 1.1.1.157), no gene assigned.

Butirosin and neomycin biosynthesis
- NADH + FMN + H+ → NAD + FMNH2 in the cytosol. FMNH2:NAD+ oxidoreductase (EC 1.5.1.29), no gene assigned.
- NADPH + FMN + H+ → NADP + FMNH2 in the cytosol. FMNH2:NADP+ oxidoreductase (EC 1.5.1.29), no gene assigned.

Xylene degradation
- H2O + 2-Hydroxy-5-methyl-cis,cis-muconic semialdehyde → Formate + H+ + 2-Hydroxy-cis-hex-2,4-dienoate in the cytosol. 2-Hydroxy-5-methyl-cis,cis-muconic-semialdehyde formylhydrolase (EC 3.7.1.9), no gene assigned.

Polyketide sugar unit biosynthesis
- 2-Oxoglutarate + dTDP-3-amino-3,6-dideoxy-D-glucose → L-Glutamate + dTDP-3-oxo-6-deoxy-D-glucose in the cytosol. rxn04285 (EC 2.6.1.89), no gene assigned.
- 2-Oxoglutarate + dTDP-3-amino-3,4,6-trideoxy-D-glucose → L-Glutamate + dTDP-3-oxo-4,6-dideoxy-D-glucose in the cytosol. rxn04288 (EC 2.6.1.-), no gene assigned.

Biosynthesis of ansamycins
- ribose-5-phosphate + Aminofructose 6-phosphate → Sedoheptulose7-phosphate + Iminoerythrose 4-phosphate in the cytosol. sedoheptulose-7-phosphate:D-glyceraldehyde-3-phosphate (EC 2.2.1.1), no gene assigned.

Biosynthesis of vancomycin group antibiotics
- H+ + Pyridoxamine phosphate + dTDP 1-ester with (6R)-5,6-dihydro-4-hydroxy-6-methyl-5-oxo-2H-pyran ⇌ Pyridoxal phosphate + dTDP-3-amino-2,3,6-trideoxy-D-threo-hexopyranos-4-ulose in the cytosol. rxn04480, no gene assigned.

Naphthalene degradation
- NADH + H+ + 1-Naphthaldehyde → NAD + 1-Naphthalenemethanol in the cytosol. alcohol:NAD+ oxidoreductase (EC 1.1.1.1), no gene assigned.
- NADH + H+ + 2-Naphthaldehyde → NAD + (2-Naphthyl)methanol in the cytosol. alcohol:NAD+ oxidoreductase (EC 1.1.1.1), no gene assigned.

Metabolism of xenobiotics by cytochrome P450
- NADP + 1,2-Dihydronaphthalene-1,2-diol → NADPH + H+ + 1,2-Naphthalenediol in the cytosol. 1,2-Dihydronaphthalene-1,2-diol dehydrogenase (EC 1.3.1.20), no gene assigned.
- NADH + H+ + Chloral hydrate → H2O + NAD + Trichloroethanol in the cytosol. Trichloroethanol:NAD+ oxidoreductase (EC 1.1.1.1), no gene assigned.

Arachidonic acid metabolism
- 2 GSH + 5(S)-HPETE → H2O + Oxidized glutathione + 5-HETE in the cytosol. Glutathione: 5-HPETE oxidoreductase (EC 1.11.1.9), no gene assigned.
- 2 GSH + 15(S)-HPETE → H2O + Oxidized glutathione + 15(S)-HETE in the cytosol. Glutathione: 15-HPETE oxidoreductase (EC 1.11.1.9), no gene assigned.

colanic acid building blocks biosynthesis
- GDP-4-dehydro-D-rhamnose ⇌ GDP-4-keto-6-L-deoxygalactose in the cytosol. rxn04865 (EC 1.1.1.271), no gene assigned.

formaldehyde oxidation II (glutathione-dependent)
- NADP + S-(Hydroxymethyl)glutathione → NADPH + H+ + S-Formylglutathione in the cytosol. S-(hydroxymethyl)glutathione:NADP+ oxidoreductase (EC 1.1.1.284), no gene assigned.

tetrahydropteridine recycling
- NAD + Tetrahydropteridine → NADH + H+ + Dihydropteridine in the cytosol. 5,6,7,8-tetrahydropteridine:NADH+ oxidoreductase (EC 1.5.1.34), no gene assigned.
- NADP + Tetrahydropteridine → NADPH + H+ + Dihydropteridine in the cytosol. 5,6,7,8-tetrahydropteridine:NADPH+ oxidoreductase (EC 1.5.1.34), no gene assigned.

long-chain fatty acid activation
- ATP + CoA + H+ + Myristic acid → PPi + AMP + Myristoyl-CoA in the cytosol. fatty-acid--CoA ligase (tetradecanoate) (EC 6.2.1.3), no gene assigned.

hydrogen oxidation II (aerobic, NAD)
- NAD + H2 → NADH + H+ in the cytosol. Hydrogen:NAD+ oxidoreductase (EC 1.12.1.2), no gene assigned.

N-Glycan biosynthesis
- GDP-mannose + Dolichyl phosphate ⇌ GDP + Dolichyl phosphate D-mannose in the cytosol. GDPmannose:dolichyl-phosphate O-beta-D-mannosyltransferase (EC 2.4.1.83), no gene assigned.

S-adenosyl-L-methionine cycle I
- S-Ribosylhomocysteine → Homocysteine + 4-5-dihydroxy-2-3-pentanedione in the cytosol. S-(5-deoxy-D-ribos-5-yl)-L-homocysteine homocysteine-lyase (EC 4.4.1.21), no gene assigned.

Glycosphingolipid biosynthesis - ganglio series
- H2O + GM2 → N-Acetyl-D-chondrosamine + GM3 in the cytosol. N-Acetyl-D-galactosaminyl-(N-acetylneuraminyl)-D-galactosyl-D- (EC 3.2.1.52), no gene assigned.

hydrogen oxidation III (anaerobic, NADP)
- NADP + H2 → NADPH + H+ in the cytosol. hydrogen:NADP+ oxidoreductase (EC 1.12.1.2), no gene assigned.

UREA CYCLE
- 2 ATP + NH3 + H2CO3 → 2 ADP + Phosphate + H+ + Carbamoylphosphate in the cytosol. rxn07456 (EC 6.3.5.5), no gene assigned.

vancomycin resistance I
- H2O + Ala-Ala ⇌ 2 D-Alanine in the cytosol. D-Ala-D-Ala dipeptidase (EC 3.4.13.22, 3.4.17.14), no gene assigned.

Biosynthesis of unsaturated fatty acids
- NADPH + H+ + 3-Oxostearoyl-CoA → NADP + 3-Hydroxystearoyl-CoA in the cytosol. rxn07573 (EC 1.1.1.-), no gene assigned.

Fluorobenzoate degradation
- H+ + 3-Fluoro-cis,cis-muconate ⇌ 4-Fluoromuconolactone in the cytosol. 4-fluoromuconolactone lyase (decyclizing) (EC 5.5.1.1), no gene assigned.

enterobacterial common antigen biosynthesis
- UDP-N-acetylglucosamine + Undecaprenylphosphate ⇌ UMP + Undecaprenyl diphospho N-acetyl-glucosamine in the cytosol. UDP-N-acetylglucosamine:undecaprenylphosphate N-acetylglucosamine -1-phosphate transferase (EC 2.7.8.33), no gene assigned.

superpathway of cytosolic glycolysis (plants), pyruvate dehydrogenase and TCA cycle
- NAD + CoA + 2-Oxoglutarate → NADH + CO2 + Succinyl-CoA in the cytosol. 2-Oxogluterate dehydrogenase (EC 1.2.4.2, 1.8.1.4, 2.3.1.61), no gene assigned.

superpathway of fatty acid biosynthesis II (plant)
- NADH + H+ + (2E)-Hexadecenoyl-[acp] → NAD + Palmitoyl-ACP in the cytosol. enoyl-[acyl-carrier-protein] reductase (NADH) (n-C16:0) (EC 1.3.1.9), no gene assigned.

palmitate biosynthesis I (animals and fungi)
- NADPH + H+ + (2E)-Hexadecenoyl-[acp] → NADP + Palmitoyl-ACP in the cytosol. enoyl-[acyl-carrier-protein] reductase (NADPH) (n-C16:0) (EC 1.3.1.10), no gene assigned.

superpathway of branched chain amino acid biosynthesis
- NADPH + H+ + 2-Aceto-2-hydroxybutanoate → NADP + 2,3-Dihydroxy-3-methylvalerate in the cytosol. ketol-acid reductoisomerase (2-Acetolactate) (EC 1.1.1.86), no gene assigned.

spermine and spermidine degradation I
- Acetyl-CoA + Spermidine → CoA + H+ + N1-Acetylspermidine in the cytosol. Spermidine acetyltransferase (EC 2.3.1.57), no gene assigned.

superpathway of phospholipid biosynthesis I (bacteria)
- Glycerol-3-phosphate + strcoa → CoA + 1-octadecanoyl-sn-glycerol 3-phosphate in the cytosol. stearoyl-glycerol-3-phosphate O-acyltransferase (EC 2.3.1.15), no gene assigned.

fructoselysine and psicoselysine degradation
- ATP + fructoselysine → ADP + Fructoselysine 6-phosphate in the cytosol. rxn11510 (EC 2.7.1.-), no gene assigned.

Flavone and flavonol biosynthesis
- H2O + Luteolin 7-O-[beta-D-glucuronosyl-(1->2)-beta-D-glucuronide]-4'-O-beta-D- glucuronide → Glucuronate + Luteolin 7-O-beta-D-diglucuronide in the cytosol. beta-D-glucuronoside glucuronosohydrolase (EC 3.2.1.31), no gene assigned.

1,5-anhydrofructose degradation
- NADPH + H+ + 1,5-Anhydro-D-fructose → NADP + 1,5-Anhydro-D-mannitol in the cytosol. 1,5-anhydro-D-mannitol:NADP+ oxidoreductase (EC 1.1.1.292), no gene assigned.

sulfide oxidation III (persulfide dioxygenase)
- H2O + O2 + S-Sulfanylglutathione → GSH + Sulfite in the cytosol. S-sulfanylglutathione:oxygen oxidoreductase (EC 1.13.11.18), no gene assigned.

ketogluconate metabolism
- NADP + L-Sorbosonate ⇌ NADPH + H+ + 2,5-diketo-D-gluconate in the cytosol. 2-dehydro-L-idonate:NADP+ 5-oxidoreductase (EC 1.1.1.274), no gene assigned.

ATP biosynthesis
- ADP [cytosol] + Phosphate [cytosol] + 4 H+ [extracellularC] → H2O [cytosol] + ATP [cytosol] + 3 H+ [cytosol]. ATP synthase (four protons for one ATP) (periplasm) (EC 3.6.3.14, 7.1.2.2), no gene assigned.

L-leucine degradation I
- ADP + Phosphate + Isovaleryl-CoA → ATP + CoA + Isovaleric acid in the cytosol. 4-Methyl-2-oxopentanoate:NAD+ oxidoreductase (EC 1.2.1.25), no gene assigned.